Carbohydrate-active enzymes of one genome, by CAZy family (locus or protein name [GenBank protein]).
Glycoside Hydrolases (GH) in 36 proteins; GlycosylTransferases (GT) in 55 proteins; Carbohydrate Esterases (CE) in 4 proteins; Carbohydrate-Binding Modules (CBM) in 13 proteins

GH1
  DVS28_a1398 [AXV06097.1]
  DVS28_a1928 [AXV06613.1]
GH3
  DVS28_a1754 [AXV06445.1]
  DVS28_a3641 [AXV08314.1]
GH13
  DVS28_a2850 [AXV07529.1]
  DVS28_a2728 [AXV07407.1]
  DVS28_a2571 [AXV07251.1]
  DVS28_a3040 [AXV07719.1]
  DVS28_a2849 [AXV07528.1]
  DVS28_a2336 [AXV07018.1]
  DVS28_a2847 [AXV07526.1]
  DVS28_a2340 [AXV07022.1]
GH15
  DVS28_a3251 [AXV07926.1]
GH16
  DVS28_a0100 [AXV04808.1]
GH18
  DVS28_a0018 [AXV04727.1]
GH23
  DVS28_a1171 [AXV05871.1]
  DVS28_a4041 [AXV08709.1]
  DVS28_a3208 [AXV07884.1]
  DVS28_a4847 [AXV09504.1]
GH31
  DVS28_a3250 [AXV07925.1]
  DVS28_a5037 [AXV09693.1]
GH36
  DVS28_a1668 [AXV06359.1]
GH42
  DVS28_a1669 (fragment) [AXV06360.1]
GH57
  DVS28_a3696 [AXV08369.1]
GH65
  DVS28_a0644 [AXV05346.1]
GH78
  DVS28_a3127 [AXV07803.1]
GH92
  DVS28_a1900 [AXV06585.1]
GH140
  DVS28_a0247 [AXV04954.1]
GHnc
  DVS28_a0483 [AXV05190.1]
  DVS28_a5059 (fragment) [AXV09715.1]
  DVS28_a2832 [AXV07511.1]
GT1
  DVS28_a0676 [AXV05377.1]
  DVS28_a2349 [AXV07030.1]
  DVS28_a4983 [AXV09640.1]
GT2
  DVS28_a1201 [AXV05901.1]
  DVS28_a0105 [AXV04813.1]
  DVS28_a0772 [AXV05473.1]
  DVS28_a0975 [AXV05676.1]
  DVS28_a0104 [AXV04812.1]
  DVS28_a0952 [AXV05653.1]
  DVS28_a0103 [AXV04811.1]
  DVS28_a0656 [AXV05358.1]
  DVS28_a0968 [AXV05669.1]
  DVS28_a0954 [AXV05655.1]
  DVS28_a0979 (fragment) [AXV05680.1]
  DVS28_a0767 [AXV05468.1]
  DVS28_a4030 [AXV08698.1]
  DVS28_a2544 [AXV07225.1]
  DVS28_a4672 [AXV09333.1]
  DVS28_a4724 [AXV09385.1]
  DVS28_a2512 [AXV07193.1]
GT2+GTnc
  DVS28_a0969 [AXV05670.1]
GT4
  DVS28_a0773 [AXV05474.1]
  DVS28_a0956 [AXV05657.1]
  DVS28_a0765 [AXV05466.1]
  DVS28_a0764 [AXV05465.1]
  DVS28_a0967 [AXV05668.1]
  DVS28_a4776 [AXV09437.1]
  DVS28_a1713 [AXV06404.1]
  DVS28_a5084 [AXV09740.1]
  DVS28_a1714 [AXV06405.1]
  DVS28_a1726 [AXV06417.1]
  DVS28_a1717 (fragment) [AXV06408.1]
  DVS28_a1570 [AXV06263.1]
  DVS28_a2254 [AXV06936.1]
  DVS28_a5083 [AXV09739.1]
  DVS28_a2251 [AXV06933.1]
  DVS28_a1678 [AXV06369.1]
  DVS28_a1921 [AXV06606.1]
  DVS28_a2311 [AXV06993.1]
  DVS28_a2342 (fragment) [AXV07024.1]
GT20
  DVS28_a2161 [AXV06844.1]
GT26
  DVS28_a0763 [AXV05464.1]
GT28
  DVS28_a2953 [AXV07632.1]
GT35
  DVS28_a2848 [AXV07527.1]
GT39
  DVS28_a3978 (fragment) [AXV08648.1]
GT51
  DVS28_a1024 [AXV05725.1]
  DVS28_a0661 [AXV05362.1]
  DVS28_a3699 [AXV08372.1]
  DVS28_a5085 [AXV09741.1]
  DVS28_a2580 [AXV07260.1]
GT81
  DVS28_a3039 [AXV07718.1]
GT119
  DVS28_a2954 [AXV07633.1]
  DVS28_a1521 [AXV06214.1]
  DVS28_a0024 [AXV04733.1]
CE14
  DVS28_a1257 [AXV05957.1]
  DVS28_a1226 (fragment) [AXV05926.1]
  DVS28_a2777 (fragment) [AXV07456.1]
  DVS28_a3852 [AXV08524.1]
CBM6
  DVS28_a4749 [AXV09410.1]
CBM6+CBM108+CBMnc+CBMnc
  DVS28_a0810 [AXV05511.1]
CBM35
  DVS28_a0325 [AXV05032.1]
CBM47
  DVS28_a0445 [AXV05152.1]
CBM48+GH13
  DVS28_a2339 [AXV07021.1]
  DVS28_a2337 [AXV07019.1]
  DVS28_a2335 [AXV07017.1]
CBM50
  DVS28_a3248 [AXV07923.1]
  DVS28_a3200 [AXV07876.1]
CBM50+CBM50+GH23
  DVS28_a1924 [AXV06609.1]
CBMnc+GH13
  DVS28_a2851 [AXV07530.1]

Name of this entry: Euzebya pacifica DY32-46.